Organism: Tengunoibacter tsumagoiensis. Proteins placed by automatic annotation (unreviewed entries).

Member: phosphoenolpyruvate guanylyltransferase (EC 2.7.7.105). Genes: fbiD (KTT_25640, A0A402A0U7)
  phosphoenolpyruvate + GTP + H(+) = enolpyruvoyl-2-diphospho-5'-guanosine + diphosphate [RHEA:30519]

Pathway: coenzyme F420 biosynthesis (cofactor biosynthesis) in Tengunoibacter tsumagoiensis.
